One subsystem of EMBL GEMs Rhodobacter sphaeroides 2 4 1 2 4 1 ATCC BAA 808, a genome-scale metabolic model of Rhodobacter sphaeroides 2 4 1 2 4 1 ATCC BAA 808: 11 reactions and 15 genes.
The model file names no subsystems; reactions are grouped by the subsystem or pathway that their identifiers have in BiGG, VMH, KEGG or MetaCyc, so a group may be only a fragment of its pathway.

reaction | equation | compartment | EC | gene rule | PMID
Acetate kinase | Acetate + ATP ⇌ Acetyl phosphate + ADP | cytosol | 2.7.2.15 | YP_354334.1 | -
Phosphotransacetylase | Acetyl-CoA + Phosphate ⇌ Acetyl phosphate + CoA | cytosol | 2.3.1.8 | YP_345196.1 | -
Acetyl-CoA synthetase | Acetate + ATP + CoA → Acetyl-CoA + AMP + Diphosphate | cytosol | 6.2.1.1 | YP_353654.1 | -
Succinyl-CoA:acetate CoA transferase | Acetate + Succinyl-CoA ⇌ Acetyl-CoA + Succinate | cytosol | 2.8.3.18 | YP_353098.1 | -
Aldose reductase (acetol) | Acetol + H+ + NADPH → (S)-Propane-1,2-diol + NADP+ | cytosol | - | YP_352717.1 | -
D-Lactaldehyde NAD+ oxidoreductase (glutathione-formylating) | Reduced glutathione + D-Lactaldehyde + NAD+ ⇌ H+ + (R)-S-Lactoylglutathione + NADH | cytosol | - | YP_352634.1 or YP_354620.1 | -
D-lactate dehydrogenase | D-Lactate + NAD+ ⇌ H+ + NADH + Pyruvate | cytosol | 1.1.1.28 | YP_353482.1 | -
Pyruvate decarboxylase | H+ + Pyruvate → Acetaldehyde + CO2 | cytosol | 4.1.1.1 | YP_351873.1 | -
Alcohol dehydrogenase  reverse rxn  acetaldehyde   ethanol | Acetaldehyde + H+ + NADH → Ethanol + NAD+ | cytosol | 1.1.1.71 | YP_351476.1 or YP_352917.1 or YP_354044.1 or YP_354917.2 | -
Alcohol dehydrogenase (ethanol) | Ethanol + NAD+ ⇌ Acetaldehyde + H+ + NADH | cytosol | 1.1.1.71 | YP_351476.1 or YP_352372.1 or YP_352634.1 or YP_352917.1 or YP_354044.1 or YP_354917.2 | -
Oxaloacetate decarboxylase | H+ + Oxaloacetate → CO2 + Pyruvate | cytosol | 4.1.1.3 | YP_352701.1 | -

Subsystem: Pyruvate metabolism